L-nicotianamine biosynthesis

Organism: Solanum melongena
Source: EggplantCyc enzyme list, placed on PMN pathways by enzyme name (computationally predicted pathway/genome database)

Identifier: PWY-5957
Synonyms: NA biosynthesis
Pathway class: Secondary Metabolite Biosynthesis
Evidence in the reference record: experimental
References: PMID 14690510

Summary (from the reference record of this pathway):
L-nicotianamine (NA) is ubiquitous throughout the plant kingdom acting as general chelator and is implicated in the maintenance of Fe homeostasis. Several studies have shown that L-nicotianamine is involved in long distance transport of metal ions and is directly associated with the regulation of metal transfer within cells [PMID 12782722]. L-nicotianamine is present in all plant organs but is never secreted out. Thus, NA has a physiological role in iron-trafficking internally [PMID 10069850]. Studies with transgenic Nicotiana tabacum plants have shown that L-nicotianamine affects flower morphogenesis at very low concentrations, normal flower development requires higher NA concentrations. L-nicotianamine and iron are required for normal flower development [PMID 12782722].

Steps:
1. S-adenosyl-L-methionine => 3 H+ + L-nicotianamine + 3 S-methyl-5'-thioadenosine (EC 2.5.1.43; 2.5.1.43-RXN)
   enzyme: nicotianamine synthase, encoded by SME2.5_07504.1_G00002.1, SME2.5_09883.1_G00001.1

Genes (2): SME2.5_07504.1_G00002.1, SME2.5_09883.1_G00001.1
